Glutathione metabolism - Thauera humireducens Piv1
KEGG pathway thau00480
Organism: Thauera humireducens Piv1 (Prokaryotes > Bacteria > Betaproteobacteria > Thauera)
Derived from the reference map by orthology, which does not show that the pathway is active here.
Class: Metabolism > Metabolism of other amino acids

Glutathione biosynthesis, glutamate => glutathione (module M00118, complete in this genome)
(1) L-Glutamate => gamma-L-Glutamyl-L-cysteine. ATP + L-Glutamate + L-Cysteine <=> ADP + Orthophosphate + gamma-L-Glutamyl-L-cysteine (R00894, EC 6.3.2.2). Catalysed by glutamate---cysteine ligase: C4PIVTH_1105.
(2) gamma-L-Glutamyl-L-cysteine => Glutathione. ATP + gamma-L-Glutamyl-L-cysteine + Glycine <=> ADP + Orthophosphate + Glutathione (R00497, EC 6.3.2.3). Catalysed by glutathione synthase: gshB (C4PIVTH_1104).

Further reactions
Glutathione => Glutathione disulfide. Hydrogen peroxide + 2 Glutathione <=> Glutathione disulfide + 2 H2O (R00274, EC 1.11.1.9). Catalysed by glutathione peroxidase: C4PIVTH_3401, gpo (C4PIVTH_4008).
Glutathione => Cys-Gly + L-Glutamate. Glutathione + H2O <=> Cys-Gly + L-Glutamate (R00494, EC 3.4.19.13). Catalysed by gamma-glutamyltranspeptidase / glutathione hydrolase: C4PIVTH_0705.
Cys-Gly => Glycine + L-Cysteine. Cys-Gly + H2O <=> L-Cysteine + Glycine (R00899, EC 3.4.11.1, 3.4.11.2). Catalysed by leucyl aminopeptidase: pepA (C4PIVTH_2491); aminopeptidase N: pepN (C4PIVTH_2511).
Glutathione + L-Amino acid => (5-L-Glutamyl)-L-amino acid + Cys-Gly. Glutathione + L-Amino acid <=> Cys-Gly + (5-L-Glutamyl)-L-amino acid (R01262, EC 2.3.2.2). Catalysed by gamma-glutamyltranspeptidase / glutathione hydrolase: C4PIVTH_0705.
RX + Glutathione => R-S-Glutathione. RX + Glutathione <=> Halide + R-S-Glutathione (R03522, EC 2.5.1.18). Catalysed by glutathione S-transferase: C4PIVTH_0924, gstA (C4PIVTH_2686).
R-S-Glutathione => R-S-Cysteinylglycine + L-Glutamate. R-S-Glutathione + H2O <=> R-S-Cysteinylglycine + L-Glutamate (R03916, EC 2.3.2.2). Catalysed by gamma-glutamyltranspeptidase / glutathione hydrolase: C4PIVTH_0705.
R-S-Cysteinylglycine => S-Substituted L-cysteine + Glycine. R-S-Cysteinylglycine + H2O <=> S-Substituted L-cysteine + Glycine (R04951, EC 3.4.11.1, 3.4.11.2). Catalysed by leucyl aminopeptidase: pepA; aminopeptidase N: pepN.
NADP+ => NADPH. Isocitrate + NADP+ <=> 2-Oxoglutarate + CO2 + NADPH + H+ (R00267, EC 1.1.1.42). Catalysed by isocitrate dehydrogenase: icd (C4PIVTH_1301).
Putrescine => Spermidine. S-Adenosylmethioninamine + Putrescine <=> 5'-Methylthioadenosine + Spermidine (R01920, EC 2.5.1.16). Catalysed by spermidine synthase: speE (C4PIVTH_1268), C4PIVTH_3410, C4PIVTH_3781.
Cadaverine => Aminopropylcadaverine. S-Adenosylmethioninamine + Cadaverine <=> 5'-Methylthioadenosine + Aminopropylcadaverine (R08359, EC 2.5.1.16). Catalysed by spermidine synthase: speE, C4PIVTH_3410, C4PIVTH_3781.

Modules complete in this genome
Glutathione biosynthesis, glutamate => glutathione (M00118)
